A KEGG organism pathway
Organism: Drechmeria coniospora (Eukaryotes > Fungi > Ascomycetes > Sordariomycetes)
Projected from a reference pathway through KEGG orthologs, so not all of it need apply to this organism.

## Genes
* DCS_06100 (63718743): (RefSeq) transcription factor TFIIA complex subunit Toa1 [K03122]
* DCS_05604 (63718247): (RefSeq) transcription initiation protein [K03124]
* DCS_06891 (63719534): (RefSeq) TATA binding protein [K03120]
* DCS_06317 (63718960): (RefSeq) hypothetical protein [K23358; EC 2.3.1.48]
* DCS_04607 (63717250): (RefSeq) hypothetical protein [K03128]
* DCS_07589 (63720232): (RefSeq) TAFII55 protein conserved region containing protein [K03132]
* DCS_05057 (63717700): (RefSeq) bromodomain associated protein [K14649]
* DCS_07496 (63720139): (RefSeq) Bromodomain associated domain protein [K14650]
* DCS_08222 (63720865): (RefSeq) transcription initiation factor TFIID subunit 10 [K03134]
* DCS_04100 (63716743): (RefSeq) putative transcription initiation factor TFIID 100Kda [K03130]
* DCS_06824 (63719467): (RefSeq) Histone-fold protein [K03126]
* DCS_04234 (63716877): (RefSeq) transcription initiation factor TFIID complex 60 kDa subunit [K03131]
* DCS_06653 (63719296): (RefSeq) hypothetical protein [K03133]
* DCS_03642 (63716285): (RefSeq) hypothetical protein [K03140]
* DCS_02841 (63715484): (RefSeq) transcription initiation factor TFIID subunit 11 [K03135]
* DCS_01068 (63713711): (RefSeq) hypothetical protein [K14651]
* DCS_06918 (63719561): (RefSeq) hypothetical protein [K03137]
* DCS_08289 (63720932): (RefSeq) transcription initiation factor IIF subunit alpha [K03138]
* DCS_07477 (63720120): (RefSeq) transcription initiation factor iif [K03139; EC 5.6.2.-]
* DCS_06172 (63718815): (RefSeq) RNA polymerase II transcription factor related protein [K03141]
* DCS_07229 (63719872): (RefSeq) TFIIH basal transcription factor complex p47 subunit [K03142]
* DCS_06154 (63718797): (RefSeq) Transcription factor Tfb4 [K03143]
* DCS_01395 (63714038): (RefSeq) hypothetical protein [K03144]
* DCS_01198 (63713841): (RefSeq) DNA repair helicase RAD25 [K10843; EC 5.6.2.4]
* DCS_08017 (63720660): (RefSeq) DNA repair helicase RAD3 [K10844; EC 5.6.2.3]
* DCS_01601 (63714244): (RefSeq) uncharacterized protein [K10845]
* DCS_06288 (63718931): (RefSeq) serine/threonine-protein kinase [K02202; EC 2.7.11.22, 2.7.11.23]
* DCS_04318 (63716961): (RefSeq) CDK-activating kinase assembly factor MAT1 [K10842]

Name of this pathway: Basal transcription factors - Drechmeria coniospora
KEGG pathway dcon03022
Class: Genetic Information Processing > Transcription
